# bHLH104 targets

Organism: Arabidopsis thaliana
Source: PlantRegMap
Method: promoter motif matches that lie in conserved elements or pass the FunTFBS conservation filter

Targets with a functional binding site (FunTFBS) (67):
AT4G01883, SIP2, ABS2, BZIP61, AT1G30290, AT1G08170, AT5G67140, AT4G16490, ABCF2, AT1G74450, FaTA, MRLK, PSBR, AIR12, ESE1, TRP1, AT4G24200, CKB2, NF-YA1, AT1G74448, AT5G05250, AT2G21300, GRF5, PNC2, RTFL17,
AT1G52450, AT1G79630, AT1G30300, CDPK6, SHD, FLA10, ATAF2, AT3G11930, AT3G47080, AAE7, LGT9, AT5G16060, AT3G60910, BAM7, AT3G60540, HOG1, AT5G47900, AT5G66580, MYB92, PSAH2, AT5G43100, AT5G12980, CAC3, ATH13, FRS6,
AT2G38025, PID, AT4G01880, NDB2, PSBP-1, CYP707A1, ASB1, AT4G33467, AK-HSDH II, AT1G19110, MES5, AT1G52510, SAC8, AT2G38740, AT3G61826, AT1G52220, AT3G61827

Targets with a motif in a conserved element (417):
PSBTN, AT1G80120, CAT8, AT2G33847, AT1G64142, CYP71B22, AT5G16800, AT2G37650, AT2G37750, AT3G56010, BAG7, AT3G06670, AT3G53775, AT4G40011, AT1G79300, TSPO, AT2G43140, AT1G15330, AT1G55365, AT3G15250, ACR6, AT5G64780, AT5G63180, AT1G77660, AT1G06200,
AT1G54500, AT3G53470, AT1G47980, AT1G06210, AT5G25240, AT3G60286, AT2G31010, AT1G04560, TPC1, AT3G48830, SUR1, TPLATE, SS3, CAC1, AT2G38820, TAPX, GLX1, AT2G33430, AT1G69340, PIN4, AT3G56370, COR413-PM1, scpl20, ACC1, ABCA11,
AT3G27470, AT5G01075, AT3G13910, ARP5, AT5G59080, CALS5, AT5G21378, AT1G78560, GolS3, nad6, AT4G20760, NAC032, AT2G22530, AT3G15290, AT2G45850, AT1G07470, PSBO1, PAPS2, AT1G12150, AT2G36895, AT1G12460, AtLEA4-1, AT1G62620, AT1G49870, AT3G15251,
NRAMP4, AT1G79290, AT2G26380, AT2G22241, ATCG01150, AT3G57930, AT1G28540, AT5G52820, PETC, SWI1, AT4G39130, AT1G31410, AT3G27250, PSBP-2, AT1G33290, GSTU9, AT1G67785, SNRK2.7, TPPH, NDF5, AT4G05071, AT5G61950, AT2G21720, AT1G72250, AT5G35460,
AT1G73050, HSD5, AT5G58450, AT3G54000, AT5G40800, FER4, AT3G45230, AT1G32760, AT4G08230, MC7, AT3G50640, HCEF1, AT1G69480, AT1G75210, ARF16, AT1G33590, AT3G27210, ftsh4, AT4G12680, AT1G19210, PER1, AT3G46920, AT3G48820, AT3G20720, AT2G39860,
PAA2, IRX9-L, AT1G80865, AT5G52815, AGD6, ABCA12, ABCA9, AT1G77290, MIPS2, AT3G18950, AT2G34460, U6-1, RING1A, AT4G21926, AT1G79100, VHA-A, AT4G31290, WIN2, LBD15, ZKT, AT3G08640, AT3G54500, AT1G22850, AT5G48675, AT5G17190,
AT1G12160, AT1G24530, AT2G37800, AT3G29075, AT5G61345, SCE1, SLK1, ECA4, AOC2, AT1G51400, PIF4, CCP1, ALG3, NUA, AT3G19035, RAD23C, NACA3, AT1G56165, LHCA1, TKI1, OPT3, EMB1303, AT1G14345, AT1G77250, PSRP5,
WRKY35, AT1G63340, NAC014, MS1, RAB6A, AT3G56580, CYP707A3, RBL, AT5G05220, RAD23A, CPUORF47, AT1G21920, UGE5, AT3G58640, AT1G53560, AT4G08190, PSAH-1, MAPKKK18, AT3G03680, AT5G52420, AT1G19394, AT2G42750, AT1G07500, AFP2, AT5G01881,
AAE13, AT1G63390, BET10, AT1G79090, LHCA2, TPPJ, AT1G22460, AT1G63400, AT1G75620, CRD1, AT1G15320, RGP1, JAZ3, AT1G63380, AT3G22275, GBSS1, YLMG2, AT3G09330, AT3G61690, DGK1, AT1G62863, AAE17, BLOS1, UVI4-LIKE, PSBO2,
NF-YC2, AT5G24980, AT1G06135, ANTR2, KDTA, MIR164a, AIRP2, AT1G33610, ISU2, WNK3, AT1G75200, ATTPPA, MYB53, MIR164b, AT1G74840, CRF3, AT5G25100, AT2G42640, CAP1, AT5G66810, AT3G06870, AT5G22470, NF-YA9, AT1G22520, AT4G05070,
AT2G27560, SD3, AT1G67792, AT2G29020, AT1G20670, AT4G16970, ZF2, MIR408, CGLD27, TIC, AT1G69330, AT5G44080, ATCG00980, AT1G71350, AT3G52110, AT5G55840, PRF5, WIP2, BUG22, AT1G62590, AT2G34450, AOS, LPA3, AT1G64140, AT5G11090,
AT4G03156, RABH1c, MIR164c, ABCG16, AT1G62870, RIP3, EDL3, TBL2, AT5G27970, AT5G45410, BTS, AT1G28530, FEI1, S6K2, AT3G48660, GAUT3, AT2G30150, AT1G50450, AT4G10730, AT3G13980, E1 ALPHA, RHD1, RVE1, TOPP7, EMB3101,
PGLCT, AT1G78990, ICME-LIKE2, AT2G45434, PHS1, ILL6, AT1G07480, AT4G25690, ckl12, AT1G16850, AT3G15280, AT1G19000, AT4G28330, AT1G65200, AT5G18180, AT5G49435, TUB7, PTF1, RBCS3B, AT3G60410, AT4G31310, PEX11D, SKP2B, AN3, AT4G32920,
AT5G44283, AT4G10955, AT3G62260, ACA8, AT1G48120, AT1G02670, AT5G26200, FED A, AT5G24970, HSFA2, OVA9, AT1G10350, FMO1, AT3G14595, FHL, AT4G36700, FD1, AT1G19490, AT3G07185, AT3G06780, AT3G07180, SRF2, AT3G12320, AT1G74929, AT5G48730,
PP2-A15, PRD1, SNX2a, AT1G03050, SULTR1;2, ATB' ALPHA, ATGSTF13, SCL8, SNRK2.3, AT2G24360, AT5G13845, AT1G13820, MTACP-1, DHAR3, NOL, FdC2, GEA6, AT2G01422, AT5G50100, AT5G47400, ftsh10, AT3G12390, AT3G49820, AT1G67880, AT1G79060,
AT3G12385, AT2G45730, AT1G53770, TPPE, SYP23, PIL6, PSBQ-2, AT1G22860, AT5G16140, XT2, LOG6, AT1G77480, AT1G18360, AT5G60590, AT1G78895, AT4G27657, AT5G47090, SRFR1, AT1G33600, AT4G17720, GDH1, AT3G09000, AT1G75460, AT2G27570, AT5G02430,
AT3G56920, DNF, RKP, AT1G19396, ORA47, AT5G01070, AT1G70480, PP2A, AT1G63370, AT4G25692, NOGC1, HVA22B, ABCG1, AT5G50360, FBP, ENOC, AT3G62110

Transcription factor gene: AT4G14410
Family: bHLH
Product: basic helix-loop-helix (bHLH) DNA-binding superfamily protein
